Pathway: Biotin metabolism - Paramuribaculum intestinale
KEGG pathway pii00780
Organism: Paramuribaculum intestinale (Prokaryotes > Bacteria > Bacteroidota > Paramuribaculum)
The steps and any description are KEGG's general ones. This genome's genes are matched to them by orthology.
Only part of this genome's gene assignments is listed here.
Class: Metabolism > Metabolism of cofactors and vitamins

## Biotin biosynthesis, pimeloyl-ACP/CoA => biotin (module M00123, complete in this genome)
(1) Pimeloyl-[acyl-carrier protein] => 8-Amino-7-oxononanoate. Pimeloyl-[acyl-carrier protein] + L-Alanine <=> 8-Amino-7-oxononanoate + Acyl-carrier protein + CO2 (R10124, EC 2.3.1.47). Catalysed by 8-amino-7-oxononanoate synthase: NF347_04695.
(2) New starting compound: Pimeloyl-CoA => 8-Amino-7-oxononanoate. Pimeloyl-CoA + L-Alanine <=> 8-Amino-7-oxononanoate + CoA + CO2 (R03210, EC 2.3.1.47). Catalysed by 8-amino-7-oxononanoate synthase: NF347_04695.
(3) 8-Amino-7-oxononanoate => 7,8-Diaminononanoate. S-Adenosyl-L-methionine + 8-Amino-7-oxononanoate <=> S-Adenosyl-4-methylthio-2-oxobutanoate + 7,8-Diaminononanoate (R03231, EC 2.6.1.62). Catalysed by adenosylmethionine---8-amino-7-oxononanoate aminotransferase: bioA (NF347_04690).
(4) 7,8-Diaminononanoate => Dethiobiotin. ATP + 7,8-Diaminononanoate + CO2 <=> ADP + Orthophosphate + Dethiobiotin (R03182, EC 6.3.3.3). Catalysed by dethiobiotin synthetase: bioD (NF347_04550).
(5) Dethiobiotin => Biotin. Dethiobiotin + Sulfur donor + 2 S-Adenosyl-L-methionine + 2 e- + 2 H+ <=> Biotin + 2 L-Methionine + 2 5'-Deoxyadenosine (R01078, EC 2.8.1.6). Catalysed by biotin synthase: bioB (NF347_12215).

## Pimeloyl-ACP biosynthesis, BioC-BioH pathway, malonyl-ACP => pimeloyl-ACP (module M00572, partly present)
(1) Malonyl-[acyl-carrier protein] => Malonyl-[acp] methyl ester. S-Adenosyl-L-methionine + Malonyl-[acyl-carrier protein] <=> S-Adenosyl-L-homocysteine + Malonyl-[acp] methyl ester (R09543, EC 2.1.1.197). Catalysed by malonyl-CoA O-methyltransferase: NF347_04700.
(2) Malonyl-[acp] methyl ester => 3-Ketoglutaryl-[acp] methyl ester. Malonyl-[acp] methyl ester + Malonyl-[acyl-carrier protein] <=> 3-Ketoglutaryl-[acp] methyl ester + CO2 + Acyl-carrier protein (R10115, EC 2.3.1.179). Catalysed by 3-oxoacyl-[acyl-carrier-protein] synthase II: fabF (NF347_11115).
(3) 3-Ketoglutaryl-[acp] methyl ester => 3-Hydroxyglutaryl-[acp] methyl ester. 3-Ketoglutaryl-[acp] methyl ester + NADPH + H+ <=> 3-Hydroxyglutaryl-[acp] methyl ester + NADP+ (R10116, EC 1.1.1.100). Catalysed by 3-oxoacyl-[acyl-carrier protein] reductase: fabG (NF347_06080).
(4) 3-Hydroxyglutaryl-[acp] methyl ester => Enoylglutaryl-[acp] methyl ester. Reaction R10117.
(5) Enoylglutaryl-[acp] methyl ester => Glutaryl-[acp] methyl ester. Reaction R10118.
(6) Glutaryl-[acp] methyl ester => 3-Ketopimeloyl-[acp] methyl ester. Glutaryl-[acp] methyl ester + Malonyl-[acyl-carrier protein] <=> 3-Ketopimeloyl-[acp] methyl ester + CO2 + Acyl-carrier protein (R10119, EC 2.3.1.179). Catalysed by 3-oxoacyl-[acyl-carrier-protein] synthase II: fabF.
(7) 3-Ketopimeloyl-[acp] methyl ester => 3-Hydroxypimeloyl-[acp] methyl ester. 3-Ketopimeloyl-[acp] methyl ester + NADPH + H+ <=> 3-Hydroxypimeloyl-[acp] methyl ester + NADP+ (R10120, EC 1.1.1.100). Catalysed by 3-oxoacyl-[acyl-carrier protein] reductase: fabG.
(8) 3-Hydroxypimeloyl-[acp] methyl ester => Enoylpimeloyl-[acp] methyl ester. Reaction R10121.
(9) Enoylpimeloyl-[acp] methyl ester => Pimeloyl-[acyl-carrier protein] methyl ester. Reaction R10122.
(10) Pimeloyl-[acyl-carrier protein] methyl ester => Pimeloyl-[acyl-carrier protein]. Reaction R09725.

## Further reactions
8-Amino-7-(carboxyamino)nonanoate => Dethiobiotin. 8-Amino-7-(carboxyamino)nonanoate + ATP <=> Dethiobiotin + ADP + Orthophosphate (R12934, EC 6.3.3.3). Catalysed by dethiobiotin synthetase: bioD.
Biotin => Biotinyl-5'-AMP. ATP + Biotin <=> Diphosphate + Biotinyl-5'-AMP (R01074, EC 6.3.4.15). Catalysed by BirA family transcriptional regulator, biotin operon repressor / biotin---[acetyl-CoA-carboxylase] ligase: NF347_10750.
Biotinyl-5'-AMP => Holo-[carboxylase]. Biotinyl-5'-AMP + Apo-[carboxylase] <=> AMP + Holo-[carboxylase] (R05145, EC 6.3.4.15). Catalysed by BirA family transcriptional regulator, biotin operon repressor / biotin---[acetyl-CoA-carboxylase] ligase: NF347_10750.

## Modules complete in this genome
Biotin biosynthesis, pimeloyl-ACP/CoA => biotin (M00123)
